Hydrolases: acting on peptide bonds (peptidases) (EC 3.4) in the metabolic network rhea_BOVIN of Bos taurus (Bovine)

- membrane dipeptidase: leukotriene E4 + glycine <=> leukotriene D4 + H2O [generic compartment 1]. Genes: DPEP1. EC 3.4.13.19
- peptidyl-dipeptidase A: angiotensin I + H2O <=> L-histidyl-L-leucine + angiotensin II [generic compartment 1]. Genes: ACE. EC 3.4.15.1
- peptidyl-dipeptidase A: Leu-enkephalin + H2O <=> L-tyrosylglycylglycine + L-phenylalanyl-L-leucine [generic compartment 1]. Genes: ACE. EC 3.4.15.1
- Met-enkephalin + H2O <=> L-phenylalanyl-L-methionine + L-tyrosylglycylglycine [generic compartment 1]. Genes: ACE. EC 3.4
- membrane dipeptidase: 2 an L-alpha-amino acid <=> an L-aminoacyl-L-amino acid + H2O [generic compartment 1]. Genes: DPEP1. EC 3.4.13.19
- cysteinylglycine-S-conjugate dipeptidase: an S-substituted L-cysteinylglycine + H2O <=> glycine + an S-substituted L-cysteine [generic compartment 1]. Genes: LAP3. EC 3.4.13.23
- cysteinylglycine-S-conjugate dipeptidase: S-benzyl-L-cysteine + glycine <=> S-benzyl-L-cysteinylglycine + H2O [generic compartment 1]. Genes: LAP3. EC 3.4.13.23
- tubulin-glutamate carboxypeptidase: C-terminal L-alpha-aminoacyl-L-glutamyl-L-glutamyl-[tubulin] + H2O <=> C-terminal L-alpha-aminoacyl-L-glutamyl-[tubulin] + L-glutamate [generic compartment 1]. Genes: AGBL5. EC 3.4.17.24
- tubulin-glutamate carboxypeptidase: C-terminal L-alpha-aminoacyl-L-glutamyl-[tubulin] + H2O <=> C-terminal L-alpha-aminoacyl-[tubulin] + L-glutamate [generic compartment 1]. Genes: AGBL5. EC 3.4.17.24
- angiotensin-converting enzyme 2: angiotensin-(1-7) + L-phenylalanine <=> angiotensin II + H2O [generic compartment 1]. Genes: ACE2. EC 3.4.17.23
- L-cysteinylglycine + H2O <=> glycine + L-cysteine [generic compartment 1]. Genes: LAP3 or CNDP2. EC 3.4.11.1, 3.4.13.18
